Organism: Chenopodium quinoa
Source: MapMan bin assignment (PLAZA 5.0)

Genes assigned to this bin (110):
AUR62002579, AUR62006073, AUR62006301, AUR62010179, AUR62010464, AUR62010681, AUR62010810, AUR62012152, AUR62012207, AUR62013522, AUR62014834, AUR62014848, AUR62014979, AUR62015919, AUR62017030, AUR62017908, AUR62019168, AUR62019279, AUR62019331, AUR62023175, AUR62023638, AUR62024753, AUR62024906, AUR62025806, AUR62026632,
AUR62026753, AUR62027176, AUR62029147, AUR62030001, AUR62030192, AUR62030446, AUR62030475, AUR62032131, AUR62034775, AUR62034776, AUR62034889, AUR62036661, AUR62038083, AUR62038163, AUR62038165, AUR62038889, AUR62039127, AUR62041078, AUR62041355, AUR62042474, LOC110681907, LOC110682008, LOC110682139, LOC110682216, LOC110682549,
LOC110682902, LOC110683397, LOC110683717, LOC110683943, LOC110683998, LOC110684342, LOC110684357, LOC110685853, LOC110687949, LOC110688115, LOC110688131, LOC110688329, LOC110689775, LOC110692666, LOC110693644, LOC110697810, LOC110698108, LOC110699180, LOC110699233, LOC110700694, LOC110702423, LOC110702681, LOC110703355, LOC110703473, LOC110704483,
LOC110704791, LOC110705393, LOC110705427, LOC110705789, LOC110706354, LOC110706937, LOC110707509, LOC110710275, LOC110710328, LOC110712936, LOC110714215, LOC110714512, LOC110715350, LOC110716579, LOC110716854, LOC110718244, LOC110718686, LOC110722238, LOC110722660, LOC110723857, LOC110725178, LOC110725184, LOC110726344, LOC110726760, LOC110727178,
LOC110727221, LOC110727956, LOC110729265, LOC110730188, LOC110732537, LOC110733934, LOC110736199, LOC110737306, LOC110738001, LOC110738834

MapMan bin: Solute transport > carrier-mediated transport > solute transporter (MTCC)
Identifier: 24.2.13
Parent bin: Solute transport > carrier-mediated transport
